One subsystem of AGORA2 Oribacterium sinus F0268, a genome-scale metabolic model of Oribacterium sinus F0268, version 2.01: 14 reactions and 11 genes.
Reactions are grouped by the subsystem they have in other AGORA2 strains.

1. 1-deoxy-D-xylulose 5-phosphate synthase, EC 4.1.3.37
   Glyceraldehyde 3-phosphate + H+ + Pyruvate -> CO2 + 1-deoxy-D-xylulose 5-phosphate  (cytoplasm)
   Genes: 585501.3.1053.peg or 585501.3.1978.peg

2. 1-deoxy-D-xylulose reductoisomerase, reversible, EC 1.1.1.267
   1-deoxy-D-xylulose 5-phosphate + H+ + NADPH <-> 2-C-methyl-D-erythritol 4-phosphate + NADP+  (cytoplasm)
   Genes: g.2530.peg.1815

3. 2-C-methyl-D-erythritol 4-phosphate cytidylyltransferase, EC 2.7.7.60
   2-C-methyl-D-erythritol 4-phosphate + CTP + H+ -> 4-(cytidine 5-diphospho)-2-C-methyl-D-erythritol + Diphosphate  (cytoplasm)
   Genes: g.2530.peg.1784

4. 4-(cytidine 5-diphospho)-2-C-methyl-D-erythritol kinase, EC 2.7.1.148
   4-(cytidine 5-diphospho)-2-C-methyl-D-erythritol + ATP -> 2-phospho-4-(cytidine 5-diphospho)-2-C-methyl-D-erythritol + ADP + H+  (cytoplasm)
   Genes: g.2530.peg.531

5. 2-C-methyl-D-erythritol 2,4-cyclodiphosphate synthase, EC 4.6.1.12
   2-phospho-4-(cytidine 5-diphospho)-2-C-methyl-D-erythritol -> 2-C-methyl-D-erythritol 2,4-cyclodiphosphate + CMP  (cytoplasm)
   Genes: g.2530.peg.2288

6. 2C-methyl-D-erythritol 2,4 cyclodiphosphate dehydratase, EC 1.17.7.1
   2-C-methyl-D-erythritol 2,4-cyclodiphosphate + NADH -> 1-hydroxy-2-methyl-2-(E)-butenyl 4-diphosphate + H2O + NAD+  (cytoplasm)
   Genes: g.2530.peg.1070

7. 1-hydroxy-2-methyl-2-(E)-butenyl 4-diphosphate reductase (dmpp), EC 1.17.1.2
   1-hydroxy-2-methyl-2-(E)-butenyl 4-diphosphate + H+ + NADH -> Dimethylallyl diphosphate + H2O + NAD+  (cytoplasm)
   Genes: g.2530.peg.60 or g.2530.peg.158

8. 4-hydroxy-3-methylbut-2-enyl diphosphate reductase (NADP), reversible, EC 1.17.1.2
   1-hydroxy-2-methyl-2-(E)-butenyl 4-diphosphate + H+ + NADPH <-> Dimethylallyl diphosphate + H2O + NADP+  (cytoplasm)
   Genes: g.2530.peg.60 or g.2530.peg.158

9. 1-hydroxy-2-methyl-2-(E)-butenyl 4-diphosphate reductase (ipdp), EC 1.17.1.2
   1-hydroxy-2-methyl-2-(E)-butenyl 4-diphosphate + H+ + NADH -> H2O + Isopentenyl diphosphate + NAD+  (cytoplasm)
   Genes: g.2530.peg.60 or g.2530.peg.158

10. geranylgeranyltranstransferase, EC 2.5.1.81
   2-trans,6-trans,10-trans-geranylgeranyl diphosphate(3-) + Isopentenyl diphosphate -> all-trans-Pentaprenyl diphosphate + Diphosphate  (cytoplasm)
   Genes: g.2530.peg.171 or g.2530.peg.1997

11. trans-pentaprenyltranstransferase, EC 2.5.1.90
   Isopentenyl diphosphate + all-trans-Pentaprenyl diphosphate -> all-trans-Hexaprenyl diphosphate + Diphosphate  (cytoplasm)
   Genes: g.2530.peg.171 or g.2530.peg.1997

12. trans-hexaprenyltranstransferase, EC 2.5.1.30
   all-trans-Hexaprenyl diphosphate + Isopentenyl diphosphate -> all-trans-Heptaprenyl diphosphate + Diphosphate  (cytoplasm)
   Genes: g.2530.peg.171 or (unknown gene and g.2530.peg.1997)

13. all-trans-Heptaprenyltransferase, EC 2.5.1.90
   all-trans-Heptaprenyl diphosphate + Isopentenyl diphosphate -> all-trans-Octaprenyl diphosphate + Diphosphate  (cytoplasm)
   Genes: g.2530.peg.171

14. isopentenyl-diphosphateNAD(P)+ oxidoreductase, EC 1.17.1.2
   1-hydroxy-2-methyl-2-(E)-butenyl 4-diphosphate + H+ + NADPH -> H2O + Isopentenyl diphosphate + NADP+  (cytoplasm)
   Genes: g.2530.peg.158 or g.2530.peg.60

Subsystem: Terpenoid backbone biosynthesis